# YTHDC2
Organism: Homo sapiens
Evidence: text mining, prediction, high-throughput screens or automatic expansion of pathway diagrams; not curated as such by hand
Identifier: Q9H6S0
Protein name: 3'-5' RNA helicase YTHDC2

Text-mined or predicted regulation:
1. Transcription factors without a cited paper, each regulates transcription of YTHDC2: CTCF, E2F1, E2F4, EGR1, ETS1, FOS, GATA2, GATA3, HNF4A, SOX2, SPI1, STAT1, TFAP2C, TP53 [PAZAR, DoRothEA confidence D]; FOXA1 [JASPAR, PAZAR, DoRothEA confidence C]; JUND [ENCODE-proximal]